Tryptophan metabolism in Solibaculum mannosilyticum
Subsystem of 2751154.3 (emmamglass/ProbioticsAndWomensHealth), a genome-scale metabolic model of Solibaculum mannosilyticum. It holds 13 reactions and 8 genes.
The model file names no subsystems; reactions are grouped by the subsystem or pathway that their identifiers have in BiGG, VMH, KEGG or MetaCyc, so a group may be only a fragment of its pathway.
The model names genes by KEGG entries, such as lagg:B0E33_10030. These are probably homologs, not this organism's own genes.

reaction | equation | compartment | EC | gene rule | PMID
rxn38702_c: Indole Acetamide Hydrolase | Indole-3-acetamide + H2O -> Indoleacetate + NH3 | cytosol | 3.5.1.4 | lagg:B0E33_10030 or vei:Veis_0353 or cmed:FE773_00935 | -
rxn03362_c: Aryl-formylamine amidohydrolase | 5-Hydroxy-N-formylkynurenine + H2O <-> 5-Hydroxykynurenine + Formate + H+ | cytosol | 3.5.1.9 | capr:EQM14_12830 | -
rxn34212_c: Arylformamidase | N-Formylkynurenine + H2O <-> L-Kynurenine + Formate + H+ | cytosol | 3.5.1.9 | capr:EQM14_12830 | -
rxn00729_c: N-Formylanthranilate amidohydrolase | Formylanthranilate + H2O <-> Anthranilate + Formate + H+ | cytosol | 3.5.1.9 | capr:EQM14_12830 | -
rxn01438_c: L-Kynurenine,NADPH:oxygen oxidoreductase (3-hydroxylating) | NADPH + O2 + H+ + L-Kynurenine -> 3-Hydroxy-L-kynurenine + H2O + NADP | cytosol | 1.14.13.9 | - | -
rxn01930_c: 3-Hydroxy-L-kynurenine hydrolase | 3-Hydroxy-L-kynurenine + H2O -> L-Alanine + H+ + 3-Hydroxyanthranilate | cytosol | 3.7.1.3 | - | -
rxn11962_c: Hydorogen-peroxide:hydrogen-peroxide oxidoreductase | 2 3-Hydroxyanthranilate + 4 O2 -> 2 O2- + Cinnavalininate + 2 H2O2 + 2 H+ | cytosol | 1.11.1.21, 1.11.1.6 | cpas:Clopa_0741 | -
rxn01927_c: 3-Hydroxyanthranilate:oxygen 3,4-oxidoreductase (decyclizing) | O2 + 3-Hydroxyanthranilate -> 2-Amino-3-carboxymuconate semialdehyde | cytosol | 1.13.11.6 | - | -
rxn03003_c: 2-Amino-3-carboxymuconate semialdehyde carboxy-lyase | 2-Amino-3-carboxymuconate semialdehyde + H+ -> 2-Aminomuconate semialdehyde + CO2 | cytosol | 4.1.1.45 | spae:E2C16_04480 | -
rxn02744_c: 2-Aminomuconate semialdehyde:NAD+ 6-oxidoreductase | 2-Aminomuconate semialdehyde + H2O + NAD <-> NADH + 2 H+ + o-Aminomuconate | cytosol | 1.2.1.32 | - | -
rxn01421_c: rxn01421 | o-Aminomuconate + H2O + NADH + H+ -> NAD + NH3 + 2-Oxoadipate | cytosol | 1.5.1.- | - | -
rxn02084_c: Acetyl-CoA:aralkylamine N-acetyltransferase | Serotonin + Acetyl-CoA -> N-Acetylserotonin + CoA + H+ | cytosol | 2.3.1.87 | daf:Desaf_0496 or dfl:DFE_0046 | -
rxn00478_c: L-tryptophan:oxygen 2,3-oxidoreductase (decyclizing) | O2 + L-Tryptophan -> N-Formylkynurenine | cytosol | 1.13.11.11, 1.13.11.52 | - | -

Genes: lagg:B0E33_10030, vei:Veis_0353, cmed:FE773_00935, capr:EQM14_12830, daf:Desaf_0496, dfl:DFE_0046, spae:E2C16_04480, cpas:Clopa_0741